Thiamine metabolism - Candidatus Methanoliparum sp. LAM-1
KEGG pathway melu00730
Organism: Candidatus Methanoliparum sp. LAM-1 (Prokaryotes > Archaea > Methanobacteriota > Methanoliparum)
The steps and any description are KEGG's general ones. This genome's genes are matched to them by orthology.
Class: Metabolism > Metabolism of cofactors and vitamins

## Thiamine biosynthesis, archaea, AIR (+ NAD+) => TMP/TPP (module M00896, complete in this genome)
1. Glycine + NAD+ => ADP-5-ethyl-4-methylthiazole-2-carboxylate. NAD+ + Glycine + Hydrogen sulfide <=> Nicotinamide + ADP-5-ethyl-4-methylthiazole-2-carboxylate + 3 H2O (R12026, EC 2.4.2.59). Catalysed by sulfide-dependent adenosine diphosphate thiazole synthase: MTLP_07010.
2. ADP-5-ethyl-4-methylthiazole-2-carboxylate => 2-(2-Carboxy-4-methylthiazol-5-yl)ethyl phosphate. Reaction R10711. No gene is listed for this step.
3. New starting compound: Aminoimidazole ribotide => 4-Amino-2-methyl-5-(phosphooxymethyl)pyrimidine. Aminoimidazole ribotide + S-Adenosyl-L-methionine <=> 4-Amino-2-methyl-5-(phosphooxymethyl)pyrimidine + 5'-Deoxyadenosine + L-Methionine + Formate + CO (R03472, EC 4.1.99.17). Catalysed by phosphomethylpyrimidine synthase: MTLP_07250.
4. 4-Amino-2-methyl-5-(phosphooxymethyl)pyrimidine => 4-Amino-5-hydroxymethyl-2-methylpyrimidine diphosphate. ATP + 4-Amino-2-methyl-5-(phosphooxymethyl)pyrimidine <=> ADP + 4-Amino-5-hydroxymethyl-2-methylpyrimidine diphosphate (R04509, EC 2.7.4.7). Catalysed by hydroxymethylpyrimidine kinase / phosphomethylpyrimidine kinase / thiamine-phosphate diphosphorylase: thiD (MTLP_01760).
5. 4-Amino-5-hydroxymethyl-2-methylpyrimidine diphosphate + 2-(2-Carboxy-4-methylthiazol-5-yl)ethyl phosphate => Thiamin monophosphate. 4-Amino-5-hydroxymethyl-2-methylpyrimidine diphosphate + 2-(2-Carboxy-4-methylthiazol-5-yl)ethyl phosphate <=> Thiamin monophosphate + Diphosphate + CO2 (R10712, EC 2.5.1.3). Catalysed by hydroxymethylpyrimidine kinase / phosphomethylpyrimidine kinase / thiamine-phosphate diphosphorylase: thiD.
6. Thiamin monophosphate => Thiamin diphosphate. ATP + Thiamin monophosphate <=> ADP + Thiamin diphosphate (R00617, EC 2.7.4.16). Catalysed by thiamine-monophosphate kinase: thiL (MTLP_06330).

## Thiamine salvage pathway, HMP/HET => TMP (module M00899, partly present)
1. 5-(2-Hydroxyethyl)-4-methylthiazole => 4-Methyl-5-(2-phosphooxyethyl)thiazole. Reaction R04448. No gene is listed for this step.
2. New starting compound: 4-Amino-5-hydroxymethyl-2-methylpyrimidine => 4-Amino-2-methyl-5-(phosphooxymethyl)pyrimidine. ATP + 4-Amino-5-hydroxymethyl-2-methylpyrimidine <=> ADP + 4-Amino-2-methyl-5-(phosphooxymethyl)pyrimidine (R03471, EC 2.7.1.49). Catalysed by hydroxymethylpyrimidine kinase / phosphomethylpyrimidine kinase / thiamine-phosphate diphosphorylase: thiD.
3. 4-Amino-2-methyl-5-(phosphooxymethyl)pyrimidine => 4-Amino-5-hydroxymethyl-2-methylpyrimidine diphosphate. Reaction R04509 (thiD), as in step 4 of module M00896.
4. 4-Amino-5-hydroxymethyl-2-methylpyrimidine diphosphate + 4-Methyl-5-(2-phosphooxyethyl)thiazole => Thiamin monophosphate. 4-Amino-5-hydroxymethyl-2-methylpyrimidine diphosphate + 4-Methyl-5-(2-phosphooxyethyl)thiazole <=> Diphosphate + Thiamin monophosphate (R03223, EC 2.5.1.3). Catalysed by hydroxymethylpyrimidine kinase / phosphomethylpyrimidine kinase / thiamine-phosphate diphosphorylase: thiD.

## Further reactions
Adenylyl-[sulfur-carrier protein] => Thiocarboxy-[sulfur-carrier protein]. [Enzyme]-S-sulfanylcysteine + Adenylyl-[sulfur-carrier protein] + Reduced acceptor <=> AMP + Thiocarboxy-[sulfur-carrier protein] + [Enzyme]-cysteine + Acceptor (R07461, EC 2.8.1.4). Catalysed by tRNA uracil 4-sulfurtransferase: MTLP_08340.
Thiamin diphosphate => Thiamin triphosphate. Thiamin diphosphate + ADP <=> Thiamin triphosphate + AMP (R11319, EC 2.7.4.3). Catalysed by adenylate kinase: MTLP_13380.
[Enzyme]-cysteine + L-Cysteine => [Enzyme]-S-sulfanylcysteine. [Enzyme]-cysteine + L-Cysteine <=> [Enzyme]-S-sulfanylcysteine + L-Alanine (R07460, EC 2.8.1.7). Catalysed by cysteine desulfurase: nifS (MTLP_05880).

## Modules complete in this genome
Thiamine biosynthesis, archaea, AIR (+ NAD+) => TMP/TPP (M00896)
